EMBL GEMs Lactobacillus pantheris DSM 15945 JCM 12539 NBRC 106106: genome-scale metabolic model of Lactobacillus pantheris DSM 15945 JCM 12539 NBRC 106106
Built automatically with CarveMe from the RefSeq genome (Machado et al. 2018, PMID 30192979).

The model has 890 reactions, 725 metabolites and 247 genes. Metabolites by compartment: cytosol 532, extracellular space 111, periplasm 82.
The model file names no subsystems; reactions are grouped by the subsystem or pathway that their identifiers have in BiGG, VMH, KEGG or MetaCyc, so a group may be only a fragment of its pathway.

Subsystems (reactions, genes):
- Exchange and demand reactions: 113, 0
- Glycerophospholipid metabolism: 92, 8
- Cell Envelope Biosynthesis: 84, 15
- Nucleotide Salvage Pathway: 61, 28
- Transport: 50, 22
- Alternate Carbon Metabolism: 48, 23
- Transport, Inner Membrane: 47, 13
- Cofactor and Prosthetic Group Biosynthesis: 44, 26
- Transport, extracellular: 29, 7
- Transport, Outer Membrane Porin: 28, 1
- Purine and Pyrimidine Biosynthesis: 22, 14
- Methionine Metabolism: 17, 8
- Inorganic Ion Transport and Metabolism: 16, 6
- Arginine and proline metabolism: 13, 8
- Glycolysis / Gluconeogenesis: 12, 20
- Threonine and Lysine Metabolism: 11, 7
- Reactions with no subsystem: 11, 6
- Oxidative Phosphorylation: 11, 5
- Murein Recycling: 9, 0
- Cysteine Metabolism: 9, 7
- Tyrosine, Tryptophan, and Phenylalanine Metabolism: 9, 2
- Membrane Metabolism: 9, 0
- Membrane Lipid Metabolism: 7, 4
- Citric Acid Cycle: 6, 2
- Amino acids and related molecules: 6, 4
- Alanine and Aspartate Metabolism: 6, 6
- Carbohydrates and related molecules: 6, 4
- Sterol Biosynthesis: 6, 3
- 4 hydroxyphenylacetate catabolism: 5, 2
- Valine, leucine, and isoleucine metabolism: 5, 1
- Pyrimidine metabolism: 5, 2
- Folate Metabolism: 5, 3
- Glycine and Serine Metabolism: 5, 6
- Pentose phosphate pathway: 4, 5
- Pyruvate metabolism: 3, 3
- Fatty Acid Degradation: 3, 2
- Methylglyoxal Metabolism: 3, 4
- Folate biosynthesis: 3, 0
- Fatty acid activation: 3, 1
- Fatty Acid Metabolism: 3, 0
- Murein Biosynthesis: 3, 1
- Sulfur metabolism: 3, 0
- Transport, Outer Membrane: 2, 1
- Tyrosine metabolism: 2, 0
- Galactose metabolism: 2, 3
- Lipids: 2, 1
- Nucleotide Metabolism: 2, 2
- Aromatic Compound degradation: 2, 0
- Fatty acid synthesis: 2, 0
- Membrane bioenergetics: 2, 1
- Fructose and mannose metabolism: 2, 2
- Phosphate and sulfur: 2, 0
- Energy Metabolism: 2, 0
- Anaplerotic Reactions: 2, 1
- Nucleotides and nucleic acids: 2, 1
- NAD Metabolism: 2, 1
- Biomass and maintenance functions: 2, 2
- Amino Acid Metabolism: 2, 2
- 2PG transport: 1, 0
- Carbohydrate Metabolism: 1, 1
- Alternate Carbon, Butanediol Metabolism: 1, 0
- Pyruvate Met: 1, 1
- Nucleotides: 1, 1
- Thiamine metabolism: 1, 0
- Glycerolipid metabolism: 1, 2
- beta-Alanine metabolism: 1, 0
- Starch and sucrose metabolism: 1, 1
- Glycolysis: 1, 0
- Glutamate metabolism: 1, 1
- Glyoxylate Metabolism: 1, 0
- Glutathione metabolism: 1, 1
- Butanoate metabolism: 1, 0
- Glycine, serine, alanine, and threonine metabolism: 1, 1
- Central Metabolism: 1, 1
- Inositol Metabolism: 1, 0
- TCA cycle: 1, 1
- Propanoate metabolism: 1, 0
- CoA Biosynthesis: 1, 0
- Histidine metabolism: 1, 1
- Glyoxylate and dicarboxylate metabolism: 1, 0
- Tryptophan metabolism: 1, 1

Biomass reaction Biomass reaction: 0.000215957 10-Formyltetrahydrofolate + 0.497466 L-Alanine + 0.000215957 S-Adenosyl-L-methionine + 0.286451 L-Arginine + 0.233442 L-Asparagine + 0.233442 L-Aspartate + 52.4155 ATP + 0.00504062 Calcium + 0.00504062 Chloride + 0.000557809 Coenzyme A + 9.68419e-05 Co2+ + 0.129292 CTP + 0.000686609 Cu2+ + 0.0886878 L-Cysteine + 0.0253397 DATP + 0.0261638 DCTP + 0.0261638 DGTP + 0.0253397 DTTP + 0.000215957 Flavin adenine dinucleotide oxidized + 0.00650293 Fe2+ + 0.00756142 Fe3+ + 0.254849 L-Glutamine + 0.254849 L-Glutamate + 0.59329 Glycine + 0.208303 GTP + 47.0666 H2O + 0.0917461 L-Histidine + 0.281354 L-Isoleucine + 0.189029 Potassium + 0.436303 L-Leucine + 0.332324 L-Lysine + 0.148832 L-Methionine + 0.00840103 Magnesium + 0.000215957 5,10-Methylenetetrahydrofolate + 0.000669178 Mn2+ + 9.68419e-05 Menaquinol 8 + 0.00177318 Nicotinamide adenine dinucleotide + 0.000432883 Nicotinamide adenine dinucleotide phosphate + 0.179414 L-Phenylalanine + 0.214074 L-Proline + 0.000215957 Pyridoxal 5'-phosphate + 0.000215957 Riboflavin + 0.208977 L-Serine + 0.004201 Sulfate + 0.000215957 5,6,7,8-Tetrahydrofolate + 0.000215957 Thiamine diphosphate + 0.245675 L-Threonine + 0.0550478 L-Tryptophan + 0.133541 L-Tyrosine + 0.0968419 Undecaprenyl-diphospho-N-acetylmuramoyl-(N-acetylglucosamine)-L-ala-D-glu-meso-2,6-diaminopimeloyl-D-ala-D-ala + 0.139553 UTP + 0.409798 L-Valine + 0.000330231 Zinc => 52.2462 ADP + 52.2462 H+ + 52.242 Phosphate + 0.749462 Diphosphate